Pyridoxal 5'-phosphate biosynthesis in Streptomyces asoensis

Class: Cofactor biosynthesis. Proteins placed by automatic annotation (unreviewed entries).

Member: pyridoxal 5'-phosphate synthase (glutamine hydrolyzing) (EC 4.3.3.6). Genes: pdxS (G9272_09540, A0A6M4WW31)
  aldehydo-D-ribose 5-phosphate + D-glyceraldehyde 3-phosphate + L-glutamine = pyridoxal 5'-phosphate + L-glutamate + phosphate + 3 H2O + H(+) [RHEA:31507]
Member: pyridoxal 5'-phosphate synthase (glutamine hydrolyzing) (EC 4.3.3.6); glutaminase (EC 3.5.1.2). Genes: pdxT (G9272_09535, A0A6M4WKT0)
  aldehydo-D-ribose 5-phosphate + D-glyceraldehyde 3-phosphate + L-glutamine = pyridoxal 5'-phosphate + L-glutamate + phosphate + 3 H2O + H(+) [RHEA:31507]
  L-glutamine + H2O = L-glutamate + NH4(+) [RHEA:15889]
